Organism: Jeotgalibaca porci. Proteins placed by automatic annotation (unreviewed entries).

Member: phosphatidylglycerol--prolipoprotein diacylglyceryl transferase (EC 2.5.1.145). Genes: lgt (G7058_00725, A0A6G7WEK2), lgt (G7058_04825, A0A6G7WGU7)
  L-cysteinyl-[prolipoprotein] + a 1,2-diacyl-sn-glycero-3-phospho-(1'-sn-glycerol) = an S-1,2-diacyl-sn-glyceryl-L-cysteinyl-[prolipoprotein] + sn-glycerol 1-phosphate + H(+) [RHEA:56712]

Pathway: lipoprotein biosynthesis (diacylglyceryl transfer) (protein modification) in Jeotgalibaca porci.
